One subsystem of 9925 (GEMsforTrophicLevels), a genome-scale metabolic model of Capra hircus: 23 reactions and 36 genes.

1. HMR_0454, EC 2.7.1.28
   ATP + glyceraldehyde → ADP + GAP + H+  (cytosol)
   Evidence: PMID 12125098

2. HMR_4315, EC 1.1.1.14
   D-glucitol + NAD+ ⇌ fructose + H+ + NADH  (cytosol)
   Genes: SORD

3. HMR_4310, EC 2.7.1.3
   ATP + fructose → ADP + fructose-1-phosphate + H+  (cytosol)
   Genes: KHK
   Evidence: PMID 2996495, 7833921

4. HMR_4318, EC 2.7.1.-
   ATP + fructose → ADP + fructose-3-phosphate + H+  (cytosol)
   Genes: NOL9 or FAM20B or FN3K or FGGY or FN3KRP

5. HMR_4319, EC 2.7.1.1
   ATP + fructose → ADP + fructose-6-phosphate + H+  (cytosol)
   Genes: HK1 or HKDC1 or HK2 or HK3
   Evidence: PMID 16906315, 7061426, 7150652, 8717435

6. HMR_4297, EC 2.7.1.105
   ATP + fructose-6-phosphate → ADP + fructose-2,6-bisphosphate + H+  (cytosol)
   Genes: PFKFB4 or PFKFB1 or PFKFB3 or PFKFB2
   Evidence: PMID 7506254, 7688733

7. HMR_4706, EC 3.1.3.46, 3.1.3.11
   fructose-2,6-bisphosphate + H2O → fructose-6-phosphate + Pi  (cytosol)
   Genes: TIGAR or DLX4 or PFKFB4 or PFKFB1 or PFKFB3 or PFKFB2
   Evidence: PMID 11245921, 12379646, 15170386, 15581487, 16316985, 2837207

8. HMR_4383, EC 5.3.1.8
   fructose-6-phosphate ⇌ mannose-6-phosphate  (cytosol)
   Genes: MPI
   Evidence: PMID 10571009, 12231825, 15033941, 2085314, 7702210, 8381960

9. HMR_4385, EC 5.4.2.8
   mannose-6-phosphate → mannose-1-phosphate  (cytosol)
   Genes: PMM1 or POLR3H or PMM2
   Evidence: PMID 10593562, 12889654, 15361947

10. HMR_4320, EC 2.7.1.-
   ATP + mannose-1-phosphate → ADP + D-mannose-1,6-bisphosphate + H+  (cytosol)
   Genes: NOL9 or FAM20B or FN3K or FGGY or FN3KRP
   Evidence: PMID 10085245

11. HMR_4386, EC 2.7.7.22, 2.7.7.13
   GDP + H+ + mannose-1-phosphate → GDP-mannose + Pi  (cytosol)
   Genes: GMPPB or AMIGO3 or RNF123 or GMPPA
   Evidence: PMID 13876695

12. HMR_4399, EC 4.2.1.47
   GDP-mannose → GDP-4-dehydro-6-deoxy-D-mannose + H2O  (cytosol)
   Genes: GMDS
   Evidence: PMID 9893952

13. HMR_4400, EC 1.1.1.271
   GDP-4-dehydro-6-deoxy-D-mannose + H+ + NADH → GDP-L-fucose + NAD+  (cytosol)
   Genes: GFUS
   Evidence: PMID 10410995, 2428310, 9603974

14. HMR_4401, EC 2.7.7.30
   GDP-L-fucose + PPi ⇌ GTP + H+ + L-fucose-1-phosphate  (cytosol)
   Genes: LOC102170378 or FPGT
   Evidence: PMID 5646162, 6251080

15. HMR_4402, EC 2.7.1.52
   6-deoxy-L-galactose + ATP ⇌ ADP + H+ + L-fucose-1-phosphate  (cytosol)
   Genes: FCSK
   Evidence: PMID 12056818, 12413479

16. HMR_8768, EC 1.1.1.271
   GDP-4-dehydro-6-deoxy-D-mannose + H+ + NADPH → GDP-L-fucose + NADP+  (cytosol)
   Genes: GFUS

17. HMR_4387, EC 2.7.7.13
   GTP + H+ + mannose-1-phosphate → GDP-mannose + PPi  (cytosol)
   Genes: GMPPB or AMIGO3 or GMPPA
   Evidence: PMID 10025667, 8549746, 9451026

18. HMR_4316, EC 1.1.1.21
   D-glucitol + NADP+ ⇌ glucose + H+ + NADPH  (cytosol)
   Genes: ENSCHIG00000010820 or AKR1B1 or ENSCHIG00000024934

19. Aldehyde Reductase, EC 1.1.1.21
   D-glucitol + NAD+ ⇌ glucose + H+ + NADH  (cytosol)
   Evidence: PMID 9537432

20. HMR_4317, EC 2.7.1.-
   ATP + D-glucitol → ADP + H+ + sorbitol-3-phosphate  (cytosol)
   Genes: NOL9 or FAM20B or FN3K or FGGY or FN3KRP
   Evidence: PMID 2211634

21. HMR_4356, EC 4.1.2.13
   DHAP + glyceraldehyde → fructose-1-phosphate  (cytosol)
   Genes: ALDOB or ALDOC or ALDOA
   Evidence: PMID 5114731, 5655259, 6054986

22. HMR_4403, EC 5.3.1.25
   6-deoxy-L-galactose → L-fuculose  (cytosol)
   Evidence: PMID 457669, 5050937

23. HMR_4490, EC 2.7.1.1
   ATP + mannose → ADP + H+ + mannose-6-phosphate  (cytosol)
   Genes: HK1 or HKDC1 or HK2 or HK3
   Evidence: PMID 16906315, 7061426, 7150652, 8717435

Subsystem: Fructose and mannose metabolism